# Protein homeostasis > ubiquitin-proteasome system > N-degron pathways > Ac/N-degron pathway > Doa10 E3 ubiquitin ligase complex > E2 ubiquitin-conjugating component Ubc32

Organism: Vaccinium macrocarpon
Source: MapMan bin assignment (PLAZA 5.0)

Genes assigned to this bin (2):
- vmacro02402
- vmacro15187

Identifier: 19.2.1.1.1.2
Parent bin: Protein homeostasis > ubiquitin-proteasome system > N-degron pathways > Ac/N-degron pathway > Doa10 E3 ubiquitin ligase complex
